# Exopolysaccharide biosynthesis - Pantoea alfalfae
KEGG pathway palf00543
Organism: Pantoea alfalfae (Prokaryotes > Bacteria > Enterobacteria > Pantoea)
Genes are placed on KEGG's reference pathway by orthology. The organism may not use every step.
Class: Metabolism > Glycan biosynthesis and metabolism

[Genes]
* cysE (K6R05_00720): serine O-acetyltransferase [K00640; EC 2.3.1.30]
* wecA (K6R05_18025): UDP-N-acetylglucosamine--undecaprenyl-phosphate N-acetylglucosaminephosphotransferase [K02851; EC 2.7.8.33, 2.7.8.35]
* rffM (K6R05_17970): lipopolysaccharide N-acetylmannosaminouronosyltransferase [K02852; EC 2.4.1.180]
* K6R05_17980: TDP-N-acetylfucosamine:lipid II N-acetylfucosaminyltransferase [K12582; EC 2.4.1.325]
* wbaP (K6R05_06630): undecaprenyl-phosphate galactose phosphotransferase WbaP [K16707]
* wcaK (K6R05_06685): colanic acid/amylovoran biosynthesis protein WcaK/AmsJ [K16710]
